Nicotinate and nicotinamide metabolism - Desulfosarcina widdelii
KEGG pathway dwd00760
Organism: Desulfosarcina widdelii (Prokaryotes > Bacteria > Thermodesulfobacteriota > Desulfosarcina)
Genes are placed on KEGG's reference pathway by orthology. The organism may not use every step.
Class: Metabolism > Metabolism of cofactors and vitamins

NAD biosynthesis, aspartate => quinolinate => NAD (module M00115, complete in this genome)
1. L-Aspartate => Iminoaspartate. L-Aspartate + Oxygen <=> Iminoaspartate + Hydrogen peroxide (R00481, EC 1.4.3.16). Catalysed by L-aspartate oxidase: nadB (DSCW_61840).
2. Iminoaspartate => Quinolinate. Quinolinate + 2 H2O + Orthophosphate <=> Iminoaspartate + Glycerone phosphate (R04292, EC 2.5.1.72). Catalysed by quinolinate synthase: nadA (DSCW_47740).
3. Quinolinate => Nicotinate D-ribonucleotide. Nicotinate D-ribonucleotide + Diphosphate + CO2 <=> Quinolinate + 5-Phospho-alpha-D-ribose 1-diphosphate (R03348, EC 2.4.2.19). Catalysed by nicotinate-nucleotide pyrophosphorylase (carboxylating): nadC (DSCW_20850).
4. Nicotinate D-ribonucleotide <=> Deamino-NAD+. ATP + Nicotinate D-ribonucleotide <=> Diphosphate + Deamino-NAD+ (R03005, EC 2.7.7.18). Catalysed by nicotinate-nucleotide adenylyltransferase: nadD (DSCW_54170).
5. Deamino-NAD+ => NAD+. ATP + Deamino-NAD+ + Ammonia <=> AMP + Diphosphate + NAD+ (R00189, EC 6.3.1.5). Catalysed by NAD+ synthase: nadE (DSCW_03510), DSCW_07980. Alternatively: ATP + Deamino-NAD+ + L-Glutamine + H2O <=> AMP + Diphosphate + NAD+ + L-Glutamate (R00257, EC 6.3.5.1). Catalysed by NAD+ synthase (glutamine-hydrolysing): DSCW_34460.

Further reactions
Maleic acid <=> Fumarate (R01087, EC 5.2.1.1). Catalysed by maleate isomerase: DSCW_62290.
Succinate semialdehyde => Succinate. Succinate semialdehyde + NAD+ + H2O <=> Succinate + NADH + H+ (R00713, EC 1.2.1.16). Catalysed by succinate-semialdehyde dehydrogenase / glutarate-semialdehyde dehydrogenase: gabD (DSCW_40650), davD (DSCW_59180).
Succinate semialdehyde => Succinate. Succinate semialdehyde + NADP+ + H2O <=> Succinate + NADPH + H+ (R00714, EC 1.2.1.16, 1.2.1.79). Catalysed by succinate-semialdehyde dehydrogenase / glutarate-semialdehyde dehydrogenase: gabD, davD.
Nicotinate D-ribonucleotide <=> Nicotinate. Nicotinate D-ribonucleotide + Diphosphate + ADP + Orthophosphate <=> Nicotinate + 5-Phospho-alpha-D-ribose 1-diphosphate + ATP + H2O + H+ (R01724, EC 6.3.4.21). Catalysed by nicotinate phosphoribosyltransferase: DSCW_37350.
Nicotinate D-ribonucleotide => Nicotinate D-ribonucleoside. Nicotinate D-ribonucleotide + H2O <=> Nicotinate D-ribonucleoside + Orthophosphate (R03346, EC 3.1.3.5). Catalysed by 5'/3'-nucleotidase: DSCW_49590, surE (DSCW_63440).
Nicotinate D-ribonucleoside <=> Nicotinate. Nicotinate D-ribonucleoside + Orthophosphate <=> Nicotinate + alpha-D-Ribose 1-phosphate + H+ (R02295, EC 2.4.2.1). Catalysed by purine-nucleoside phosphorylase: punA (DSCW_50170).
Deamino-NAD+ => Nicotinate D-ribonucleotide. Deamino-NAD+ + H2O <=> AMP + Nicotinate D-ribonucleotide (R03004, EC 3.6.1.9). Catalysed by nucleoside triphosphate diphosphatase: DSCW_15440.
NAD+ => Nicotinamide D-ribonucleotide. NAD+ + H2O <=> AMP + Nicotinamide D-ribonucleotide (R00103, EC 3.6.1.9). Catalysed by nucleoside triphosphate diphosphatase: DSCW_15440.
Nicotinamide D-ribonucleotide <=> NAD+. ATP + Nicotinamide D-ribonucleotide <=> Diphosphate + NAD+ (R00137, EC 2.7.7.18). Catalysed by nicotinate-nucleotide adenylyltransferase: nadD.
NAD+ => NADP+. ATP + NAD+ <=> ADP + NADP+ (R00104, EC 2.7.1.23). Catalysed by NAD+ kinase: nadK (DSCW_39040).
NAD+ => Nicotinamide. NAD+ + Histone N6-acetyl-L-lysine + H2O <=> Nicotinamide + Histone-L-lysine + O-Acetyl-ADP-ribose + H+ (R10633, EC 2.3.1.286). Catalysed by NAD-dependent protein deacetylase/lipoamidase: cobB_1 (DSCW_00160), DSCW_23990.
NAD+ => Nicotinamide. NAD+ + Protein N6-acetyl-L-lysine + H2O <=> Nicotinamide + Protein lysine + O-Acetyl-ADP-ribose + H+ (R10634, EC 2.3.1.286). Catalysed by NAD-dependent protein deacetylase/lipoamidase: cobB_1, DSCW_23990.
NAD+ <=> NADP+. NADPH + NAD+ + H+ <=> NADP+ + NADH + H+ (R13176, EC 7.1.1.1). Catalysed by proton-translocating NAD(P)+ transhydrogenase subunit alpha: pntA (DSCW_06070), DSCW_06080, DSCW_34110, pntAA (DSCW_34120); proton-translocating NAD(P)+ transhydrogenase subunit beta: pntB_1 (DSCW_06090), pntB_2 (DSCW_34100).
Nicotinamide D-ribonucleotide => Nicotinamide-beta-riboside. Nicotinamide D-ribonucleotide + H2O <=> Nicotinamide-beta-riboside + Orthophosphate (R02323, EC 3.1.3.5). Catalysed by 5'/3'-nucleotidase: DSCW_49590, surE.
Nicotinamide-beta-riboside <=> Nicotinamide. Nicotinamide-beta-riboside + Orthophosphate <=> Nicotinamide + alpha-D-Ribose 1-phosphate (R02294, EC 2.4.2.1). Catalysed by purine-nucleoside phosphorylase: punA.

Modules complete in this genome
NAD biosynthesis, aspartate => quinolinate => NAD (M00115)
